MapMan bin: Cytoskeleton organisation > microfilament network > myosin microfilament-based motor protein activities > class XI myosin
Species: Marchantia polymorpha
Database: MapMan bin assignment (PLAZA 5.0)
Identifier: 20.2.4.1
Parent bin: Cytoskeleton organisation > microfilament network > myosin microfilament-based motor protein activities

Genes assigned to this bin (1):
- Mapoly0012s0190
